Organism: Mus musculus (translated from human by orthology)
Evidence: text mining, prediction, high-throughput screens or automatic expansion of pathway diagrams; not curated as such by hand

Text-mined or predicted regulation:
Egf (Pro-epidermal growth factor) acts on [this gene product] [BEL-Large-Corpus; PMID 17081983]
Hif1a (Hypoxia-inducible factor 1-alpha) induces transcription of [this gene product] [ExTRI, HTRIdb, PAZAR, DoRothEA confidence D; PMID 22678117, 19828020]
Esr1 (Estrogen receptor) induces transcription of [this gene product] [GEREDB, PAZAR, DoRothEA confidence D; PMID 20388736]
Ppara (Peroxisome proliferator-activated receptor alpha) represses transcription of [this gene product] [GEREDB; PMID 16860414]
Spi1 (Transcription factor PU.1) induces transcription of [this gene product] [ExTRI; PMID 11814679]
Tp53 (Cellular tumor antigen p53) induces transcription of [this gene product] [ExTRI; PMID 19597352]
Transcription factors without a cited paper, each regulates transcription of [this gene product]: Arid2, Bhlhe40, Cebpd, Klf1, Maz, Mbd1, Mbd2, Mxi1, Mycn, Neurod1, Setdb1, Smad5, Sox13, Sp4, Srebf2, Tcf3, Tfdp1, Thap1, Zbtb33, Zbtb7a, Zhx2, Znf639 [ReMap, DoRothEA confidence D]; Cebpa, Ctcf, E2f4, Ets1, Foxa1, Gata3, Mitf, Prdm14, Stat1, Tfap2c [PAZAR, DoRothEA confidence D]; Egr1 [PAZAR, ReMap, DoRothEA confidence B]; Egr2 [RegNetwork, TRED, DoRothEA confidence D]; Gata1, Tal1, Usf1 [ENCODE-proximal]; Tbp [HOCOMOCO, JASPAR, ReMap, DoRothEA confidence C]
Phosphorylation at Ser247 by Egf [BEL-Large-Corpus; PMID 17081983]

Target: Bsg
Identifier: P18572
Protein name: Basigin